phosphatidylcholine biosynthesis I

Organism: Lactuca sativa
Source: LettuceCyc enzyme list, placed on PMN pathways by enzyme name (computationally predicted pathway/genome database)

Steps:
1. choline + ATP => H+ + phosphocholine + ADP (EC 2.7.1.32; CHOLINE-KINASE-RXN)
   enzyme: choline kinase, encoded by LSAT_1_V5_GN_2_70740
2. H+ + phosphocholine + CTP => CDP-choline + diphosphate (EC 2.7.7.15; 2.7.7.15-RXN)
   enzyme: CTP:phosphocholine cytidylyltransferase, encoded by LSAT_1_V5_GN_6_15800, LSAT_1_V5_GN_2_60861
3. a 1,2-diacyl-sn-glycerol + CDP-choline => a phosphatidylcholine + CMP + H+ (EC 2.7.8.2; RXN-5781)
   enzyme: diacylglycerol cholinephosphotransferase, encoded by LSAT_1_V5_GN_4_90081, LSAT_1_V5_GN_0_7801, LSAT_1_V5_GN_1_34380, LSAT_1_V5_GN_2_104520

Genes (7): LSAT_1_V5_GN_2_70740, LSAT_1_V5_GN_6_15800, LSAT_1_V5_GN_2_60861, LSAT_1_V5_GN_4_90081, LSAT_1_V5_GN_0_7801, LSAT_1_V5_GN_1_34380, LSAT_1_V5_GN_2_104520

Identifier: PWY3O-450
Synonyms: CDP-choline pathway; Kennedy pathway
Pathway class: Phosphatidylcholine Biosynthesis
Evidence in the reference record: author statement, computational
References: PMID 16807089

Summary (from the reference record of this pathway):
General Background Phosphatidylcholine is one of the major constituents of membrane phospholipids in eukaryotes (see superpathway of phospholipid biosynthesis II (plants)). It is also present in the membranes of some bacteria. The phosphatidylcholine biosynthetic pathways vary among different organisms. At least four alternative routes have been reported in plants (see 1-4 below, [PMID 16666397, 16666464, 11115895, 7998981, 15147879]). Additional routes were reported in animals and yeast (see 1 and 5 below, [PMID 438165, 16246068] and reviewed in [PMID 18204095, 17010666]) and bacteria (see 1, 5 and 6 below, [PMID 10858449, 14756787] and reviewed in [PMID 14663079, 20656373]). 1) The first pathway (depicted here) is a branch of the Kennedy pathway for the de novo biosynthesis of phosphatidylethanolamine (a phosphatidylethanolamine) and phosphatidylcholine (a phosphatidylcholine) in eukaryotes (reviewed in [PMID 20503434]) (see also phosphatidylethanolamine biosynthesis II). 2) The second pathway (phosphatidylcholine biosynthesis II) depends on three consecutive N-methylation steps that are carried out on phospho-bases, phosphoethanolamine, phospho-N-methylethanolamine, and phospho-N-dimethylethanolamine. 3) The third pathway (phosphatidylcholine biosynthesis III) depends on an initial N-methylation with phospho-base phosphoethanolamine, and followed by two downstream N-methylations on phosphatidyl-bases, phosphatidyl-N-methylethanolamine and phosphatidyl-N-dimethylethanolamine. In plants, phosphatidyl-N-methylethanolamine is believed to be derived from CDP-methylethanolamine, whereas in animals, it is a direct methylation product from phosphatidylethanolamine [PMID 438165]. 4) The fourth pathway (phosphatidylcholine biosynthesis IV) depends on two N-methylations with phospho-base phosphoethanolamine and phospho-N-methylethanolamine, followed by a downstream N-methylation on phosphatidyl-base phosphatidyl-N-dimethylethanolamine. 5) The fifth pathway (phosphatidylcholine biosynthesis V) depends on the direct conversion of the phosphatidyl-base phosphatidylethanolamine to phosphatidylcholine by successive methylations. 6) The sixth pathway (phosphatidylcholine biosynthesis VI) involves a one-step direct condensation of choline with CDP-diacylglycerol to form phosphatidylcholine by the bacterial enzyme phosphatidylcholine synthase (EC 2.7.8.24). About This Pathway This pathway depends on choline kinase and on the availability of choline. Animals obtain choline, an essential nutrient, primarily from the diet. They can also produce choline by conversion of phosphatidylethanolamine to phosphatidylcholine (see 5 above) followed by catabolism of phosphatidylcholine to choline (see pathway phospholipases) (reviewed in [PMID 18204095]). The yeast Saccharomyces cerevisiae also utilizes the pathway shown here, although the methylation pathway shown in phosphatidylcholine biosynthesis V is its primary pathway. In the pathway shown here, either exogenous choline is taken up by active transport, or endogenous choline can be obtained from phosphatidylcholine turnover (reviewed in [PMID 17010666, 16246068]). It is generally accepted that plants produce phosphatidylcholine via a mixed CDP-choline and methylation pathway (in [PMID 15147879]) (see pathway superpathway of phosphatidylcholine biosynthesis). Choline kinase activity has been reported from a number of plants such as Arabidopsis [PMID 15147879], soybean [PMID 8934624] and castor bean [PMID 2925673]. In Arabidopsis, this pathway is significant when the plants are under salt stress [PMID 2925673]. In addition, this pathway has been identified in the bacterium Treponema denticola [PMID 14756787].
